One subsystem of phaeogem Hapterophycus canaliculatus MALE, a genome-scale metabolic model of Hapterophycus canaliculatus: 3 reactions and 52 genes.

- acetyl-CoA + a [carboxyl-carrier protein dimer]-N6-carboxybiotinyl-L-lysine → malonyl-CoA + a [biotin carboxyl-carrier-protein dimer]-N6-biotinyl-L-lysine in the cytosol. RXN0-5055, encoded by (H_canaliculatus_M_contigs56274_1_1 and H_canaliculatus_M_contigs40462_1_1) or (H_canaliculatus_M_contigs61610_1_1) or (H_canaliculatus_M_contigs30483_1_1 and H_canaliculatus_M_contigs57033_1_1 and H_canaliculatus_M_contigs71776_1_1) or (H_canaliculatus_M_contigs22836_1_2) or (H_canaliculatus_M_contigs15697_1_2) or (H_canaliculatus_M_contigs24468_2_1) or (H_canaliculatus_M_contigs22475_2_2) or (H_canaliculatus_M_contigs49015_1_1) or (H_canaliculatus_M_contigs55391_1_1) or (H_canaliculatus_M_contigs66720_1_1) or (H_canaliculatus_M_contigs543_1_1) or (H_canaliculatus_M_contigs1142_1_1) or (H_canaliculatus_M_contigs61839_1_1) or (H_canaliculatus_M_contigs35225_1_1) or (H_canaliculatus_M_contigs30041_1_1) or (H_canaliculatus_M_contigs4212_2_1) or (H_canaliculatus_M_contigs19577_1_1) or (H_canaliculatus_M_contigs21888_1_1) or (H_canaliculatus_M_contigs11784_1_1) or (H_canaliculatus_M_contigs70762_1_1) or (H_canaliculatus_M_contigs42479_1_1 and H_canaliculatus_M_contigs53428_1_2) or (H_canaliculatus_M_contigs20823_1_2 and H_canaliculatus_M_contigs49015_1_1 and H_canaliculatus_M_contigs4212_2_1) or (H_canaliculatus_M_contigs1_1_1) or (H_canaliculatus_M_contigs11588_1_3 and H_canaliculatus_M_contigs15697_1_2) or (H_canaliculatus_M_contigs55174_1_1) or (H_canaliculatus_M_contigs21888_1_1 and H_canaliculatus_M_contigs44921_1_1 and H_canaliculatus_M_contigs61610_1_1 and H_canaliculatus_M_contigs20098_1_2 and H_canaliculatus_M_contigs14238_1_2) or (H_canaliculatus_M_contigs56274_1_1 and H_canaliculatus_M_contigs22836_1_2 and H_canaliculatus_M_contigs66720_1_1 and H_canaliculatus_M_contigs40462_1_1) or (H_canaliculatus_M_contigs48212_1_1 and H_canaliculatus_M_contigs16180_1_1 and H_canaliculatus_M_contigs33032_1_1) or (H_canaliculatus_M_contigs11588_1_3) or (H_canaliculatus_M_contigs10421_1_1) or (H_canaliculatus_M_contigs19577_1_1 and H_canaliculatus_M_contigs42479_1_1 and H_canaliculatus_M_contigs53428_1_2) or (H_canaliculatus_M_contigs20823_1_2) or (H_canaliculatus_M_contigs53428_1_2) or (H_canaliculatus_M_contigs14238_1_2) or (H_canaliculatus_M_contigs24832_1_1) or (H_canaliculatus_M_contigs57033_1_1) or (H_canaliculatus_M_contigs40462_1_1) or (H_canaliculatus_M_contigs20098_1_2 and H_canaliculatus_M_contigs61610_1_1) or (H_canaliculatus_M_contigs21164_1_2) or (H_canaliculatus_M_contigs56274_1_1) or (H_canaliculatus_M_contigs31742_1_1) or (H_canaliculatus_M_contigs30483_1_1) or (H_canaliculatus_M_contigs42479_1_1) or (H_canaliculatus_M_contigs44921_1_1 and H_canaliculatus_M_contigs20098_1_2 and H_canaliculatus_M_contigs61610_1_1) or (H_canaliculatus_M_contigs14821_1_3) or (H_canaliculatus_M_contigs36098_1_1) or (H_canaliculatus_M_contigs20098_1_2) or (H_canaliculatus_M_contigs49015_1_1 and H_canaliculatus_M_contigs4212_2_1) or (H_canaliculatus_M_contigs3971_1_1) or (H_canaliculatus_M_contigs46828_1_1 and H_canaliculatus_M_contigs18520_1_1) or (H_canaliculatus_M_contigs53369_1_1) or (H_canaliculatus_M_contigs1142_1_1 and H_canaliculatus_M_contigs22475_2_2) or (H_canaliculatus_M_contigs24832_1_1 and H_canaliculatus_M_contigs11784_1_1 and H_canaliculatus_M_contigs61839_1_1 and H_canaliculatus_M_contigs14238_1_2 and H_canaliculatus_M_contigs51712_1_1 and H_canaliculatus_M_contigs30041_1_1 and H_canaliculatus_M_contigs57033_1_1 and H_canaliculatus_M_contigs30483_1_1 and H_canaliculatus_M_contigs71776_1_1 and H_canaliculatus_M_contigs70762_1_1 and H_canaliculatus_M_contigs21164_1_2 and H_canaliculatus_M_contigs55391_1_1 and H_canaliculatus_M_contigs61610_1_1 and H_canaliculatus_M_contigs20098_1_2 and H_canaliculatus_M_contigs11588_1_3 and H_canaliculatus_M_contigs36098_1_1 and H_canaliculatus_M_contigs15697_1_2 and H_canaliculatus_M_contigs21888_1_1 and H_canaliculatus_M_contigs44921_1_1) or (H_canaliculatus_M_contigs22836_1_2 and H_canaliculatus_M_contigs56274_1_1 and H_canaliculatus_M_contigs31742_1_1 and H_canaliculatus_M_contigs66720_1_1 and H_canaliculatus_M_contigs40462_1_1) or (H_canaliculatus_M_contigs44921_1_1).
- malonyl-CoA + a soluble [acyl-carrier protein] → CoA + a malonyl-[acp] in the cytosol. malonyl-ACP:[acyl-carrier-protein] transferase, encoded by (H_canaliculatus_M_contigs864_2_1) or (H_canaliculatus_M_contigs6131_1_1).
- acetyl-CoA + a malonyl-[acp] + H+ → an acetoacetyl-[acp] + CoA + CO2 in the cytosol. beta-ketoacyl-ACP synthase (2), encoded by (H_canaliculatus_M_contigs43450_1_3) or (H_canaliculatus_M_contigs16521_1_1) or (H_canaliculatus_M_contigs49021_1_1) or (H_canaliculatus_M_contigs51528_1_1) or (H_canaliculatus_M_contigs51528_1_1 and H_canaliculatus_M_contigs16521_1_1 and H_canaliculatus_M_contigs43450_1_3 and H_canaliculatus_M_contigs49021_1_1).

Genes: H_canaliculatus_M_contigs43450_1_3, H_canaliculatus_M_contigs16521_1_1, H_canaliculatus_M_contigs49021_1_1, H_canaliculatus_M_contigs51528_1_1, H_canaliculatus_M_contigs864_2_1, H_canaliculatus_M_contigs6131_1_1, H_canaliculatus_M_contigs56274_1_1, H_canaliculatus_M_contigs40462_1_1, H_canaliculatus_M_contigs61610_1_1, H_canaliculatus_M_contigs30483_1_1, H_canaliculatus_M_contigs57033_1_1, H_canaliculatus_M_contigs71776_1_1, H_canaliculatus_M_contigs22836_1_2, H_canaliculatus_M_contigs15697_1_2, H_canaliculatus_M_contigs24468_2_1, H_canaliculatus_M_contigs22475_2_2, H_canaliculatus_M_contigs49015_1_1, H_canaliculatus_M_contigs55391_1_1, H_canaliculatus_M_contigs66720_1_1, H_canaliculatus_M_contigs543_1_1, H_canaliculatus_M_contigs1142_1_1, H_canaliculatus_M_contigs61839_1_1, H_canaliculatus_M_contigs35225_1_1, H_canaliculatus_M_contigs30041_1_1, H_canaliculatus_M_contigs4212_2_1, H_canaliculatus_M_contigs19577_1_1, H_canaliculatus_M_contigs21888_1_1, H_canaliculatus_M_contigs11784_1_1, H_canaliculatus_M_contigs70762_1_1, H_canaliculatus_M_contigs42479_1_1, H_canaliculatus_M_contigs53428_1_2, H_canaliculatus_M_contigs20823_1_2, H_canaliculatus_M_contigs1_1_1, H_canaliculatus_M_contigs11588_1_3, H_canaliculatus_M_contigs55174_1_1, H_canaliculatus_M_contigs44921_1_1, H_canaliculatus_M_contigs20098_1_2, H_canaliculatus_M_contigs14238_1_2, H_canaliculatus_M_contigs48212_1_1, H_canaliculatus_M_contigs16180_1_1, H_canaliculatus_M_contigs33032_1_1, H_canaliculatus_M_contigs10421_1_1, H_canaliculatus_M_contigs24832_1_1, H_canaliculatus_M_contigs21164_1_2, H_canaliculatus_M_contigs31742_1_1, H_canaliculatus_M_contigs14821_1_3, H_canaliculatus_M_contigs36098_1_1, H_canaliculatus_M_contigs3971_1_1, H_canaliculatus_M_contigs46828_1_1, H_canaliculatus_M_contigs18520_1_1, H_canaliculatus_M_contigs53369_1_1, H_canaliculatus_M_contigs51712_1_1

Subsystem: fatty acid biosynthesis initiation I